Organism: Rattus norvegicus (translated from human by orthology)

Regulation collected from pathway and interaction resources:
Ripk3 acts on [this gene product] [PhosphoPoint, SPIKE; PMID 14743216, 17145710]
Mylk activates [this gene product] [SIGNOR; PMID 10092231]
Signalling regulators without a cited paper, each activates [this gene product]: Cdc42bpa, Ppp1r12a, Rock1, Rock2 [Wang]
Binding partners, no direction known: A6JCC7 [BioGRID, HINT; PMID 21428964, 26496610, 35271311]; Spa17 [HINT, HuRI, IntAct; PMID 33961781, 25416956, 32296183]

Target: A6KSE6
Identifier: A6KSE6